Proline degradation in Pukyongiella litopenaei SH-1

Genome GCF_003008555.2 (Alphaproteobacteria); 2 of 2 orthologous groups present.

- AdhE, Succinate-semialdehyde dehydrogenase (COG1012; EC 1.2.1.16): C6Y53_RS01525 (WP_106470828.1, 485 aa), C6Y53_RS06810 (WP_106471755.1, 497 aa), C6Y53_RS08020 (WP_106474008.1, 483 aa), C6Y53_RS08705 (WP_106472076.1, 777 aa), C6Y53_RS08835 (WP_106472101.1, 479 aa), C6Y53_RS09055 (WP_106472138.1, 491 aa), C6Y53_RS11035 (WP_106472486.1, 484 aa), C6Y53_RS11460 (WP_211299525.1, 494 aa), C6Y53_RS11500 (WP_106472559.1, 468 aa), C6Y53_RS13185 (WP_211299384.1, 514 aa), C6Y53_RS13530 (WP_106472904.1, 483 aa), C6Y53_RS15425 (WP_106473248.1, 458 aa), C6Y53_RS16225 (WP_106473396.1, 499 aa), C6Y53_RS17335 (WP_106473581.1, 676 aa), C6Y53_RS19740 (WP_149615679.1, 476 aa)
  (1) succinate semialdehyde + NADP(+) + H2O = succinate + NADPH + 2 H(+). (2) succinate semialdehyde + NAD(+) + H2O = succinate + NADH + 2 H(+)
- PutA, Proline dehydrogenase (COG0506; EC 1.5.5.2): C6Y53_RS17355 (WP_106473585.1, 1137 aa)
  L-proline + a quinone = (S)-1-pyrroline-5-carboxylate + a quinol + H(+)
